Glycolysis in Pediococcus stilesii

Class: Carbohydrate degradation. Proteins placed by automatic annotation (unreviewed entries).

Sub-pathway: D-glyceraldehyde 3-phosphate and glycerone phosphate from D-glucose
Step 2 of 4: glucose-6-phosphate isomerase (EC 5.3.1.9). Genes: pgi (IV81_GL001448, A0A0R2L5R9)
  alpha-D-glucose 6-phosphate = beta-D-fructose 6-phosphate [RHEA:11816]
Step 3 of 4: 6-phosphofructokinase (EC 2.7.1.11). Genes: pfkA (IV81_GL000897, A0A0R2KZS2)
  beta-D-fructose 6-phosphate + ATP = beta-D-fructose 1,6-bisphosphate + ADP + H(+) [RHEA:16109]

Sub-pathway: D-glyceraldehyde 3-phosphate from glycerone phosphate
Step 1 of 1: triose-phosphate isomerase (EC 5.3.1.1). Genes: tpiA (IV81_GL001323, A0A0R2KYM9)
  D-glyceraldehyde 3-phosphate = dihydroxyacetone phosphate [RHEA:18585]

Sub-pathway: pyruvate from D-glyceraldehyde 3-phosphate
Step 2 of 5: phosphoglycerate kinase (EC 2.7.2.3). Genes: pgk (IV81_GL001324, A0A0R2KY86)
  (2R)-3-phosphoglycerate + ATP = (2R)-3-phospho-glyceroyl phosphate + ADP [RHEA:14801]
Step 3 of 5: phosphoglycerate mutase (2,3-diphosphoglycerate-dependent) (EC 5.4.2.11); phosphoglycerate mutase (2,3-diphosphoglycerate-independent) (EC 5.4.2.12). Genes: gpmA (IV81_GL000616, A0A0R2L0A3), gpmA (IV81_GL000569, A0A0R2L2G4)
  (2R)-2-phosphoglycerate = (2R)-3-phosphoglycerate [RHEA:15901]
Step 4 of 5: phosphopyruvate hydratase (EC 4.2.1.11). Genes: eno (IV81_GL000568, A0A0R2KV91), eno (IV81_GL001322, A0A0R2KXS4)
  (2R)-2-phosphoglycerate = phosphoenolpyruvate + H2O [RHEA:10164]
Step 5 of 5: pyruvate kinase (EC 2.7.1.40). Genes: IV81_GL000896 (A0A0R2KZW7)
  pyruvate + ATP = phosphoenolpyruvate + ADP + H(+) [RHEA:18157]
